Pathway: Quorum sensing - Stenotrophomonas lactitubi
KEGG pathway slab02024
Organism: Stenotrophomonas lactitubi (Prokaryotes > Bacteria > other Gammaproteobacteria > Stenotrophomonas)
Derived from the reference map by orthology, which does not show that the pathway is active here.
Only part of this genome's gene assignments is listed here.
Class: Cellular Processes > Cellular community - prokaryotes

Quorum sensing (QS) is a regulatory system that allows bacteria to share information about cell density and adjust gene expression accordingly. All QS bacteria produce and release chemical signal molecules called autoinducers (AIs) that increase in concentration as a function of cell density. The most commonly studied AIs belong to one of the following three categories: acylated homoserine lactones, also referred to as AI-1, used by Gram-negative bacteria; peptide signals, used by Gram-positive bacteria; and AI-2, used by both Gram-negative and Gram-positive bacteria. QS can be divided into at least 4 steps: production of AIs by the bacterial cell; release of AIs, either actively or passively, into the surrounding environment; recognition of AIs by specific receptors; and leading to changes in gene regulation once they exceed a threshold concentration. The processes controlled by QS include virulence, competence, conjugation, antibiotic production, motility, sporulation, and biofilm formation.

[Genes]
* ribA (AB9L18_02385): GTP cyclohydrolase II [K01497; EC 3.5.4.25]
* trpE (AB9L18_01670): anthranilate synthase component I [K01657; EC 4.1.3.27]
* AB9L18_01680: aminodeoxychorismate/anthranilate synthase component II [K01658; EC 4.1.3.27]
* secA (AB9L18_17135): preprotein translocase subunit SecA [K03070; EC 7.4.2.8]
* secB (AB9L18_19725): preprotein translocase subunit SecB [K03071]
* secE (AB9L18_16525): preprotein translocase subunit SecE [K03073]
* secG (AB9L18_06260): preprotein translocase subunit SecG [K03075]
* secY (AB9L18_16360): preprotein translocase subunit SecY [K03076]
* ffh (AB9L18_14505): signal recognition particle subunit SRP54 [K03106; EC 3.6.5.4]
* ftsY (AB9L18_12460): fused signal recognition particle receptor [K03110]
* yajC (AB9L18_12130): preprotein translocase subunit YajC [K03210]
* yidC (AB9L18_20460): YidC/Oxa1 family membrane protein insertase [K03217]
* hfq (AB9L18_12840): host factor-I protein [K03666]
* crp (AB9L18_01705): CRP/FNR family transcriptional regulator, cyclic AMP receptor protein [K10914]
* ribD (AB9L18_17335): diaminohydroxyphosphoribosylaminopyrimidine deaminase / 5-amino-6-(5-phosphoribosylamino)uracil reductase [K11752; EC 3.5.4.26, 1.1.1.193]
* AB9L18_17475: S8 family peptidase [K14645; EC 3.4.21.-]
* emrC (AB9L18_13785): multidrug efflux transporter outer membrane subunit EmrC [K18139]
